Organism: Kitasatospora viridis. Proteins placed by automatic annotation (unreviewed entries).

Sub-pathway: N-formimidoyl-L-glutamate from L-histidine
Step 1 of 3: histidine ammonia-lyase (EC 4.3.1.3). Genes: FHX73_113518 (A0A561UJX9)
  L-histidine = trans-urocanate + NH4(+) [RHEA:21232]
Step 2 of 3: urocanate hydratase (EC 4.2.1.49). Genes: hutU (FHX73_113522, A0A561UK16)
  4-imidazolone-5-propanoate = trans-urocanate + H2O [RHEA:13101]
Step 3 of 3: imidazolonepropionase (EC 3.5.2.7). Genes: hutI (FHX73_113525, A0A561UJY3)
  4-imidazolone-5-propanoate + H2O = N-formimidoyl-L-glutamate [RHEA:23660]

Pathway: L-histidine degradation into L-glutamate (amino-acid degradation) in Kitasatospora viridis.
